Siroheme biosynthesis in Allochromatium palmeri

Class: Porphyrin-containing compound metabolism. Proteins placed by automatic annotation (unreviewed entries).

Sub-pathway: precorrin-2 from uroporphyrinogen III
Step 1 of 1: uroporphyrinogen-III C-methyltransferase (EC 2.1.1.107); precorrin-2 dehydrogenase (EC 1.3.1.76); sirohydrochlorin ferrochelatase (EC 4.99.1.4). Genes: cobA (GJ668_18285, A0A6N8EHB0)
  uroporphyrinogen III + 2 S-adenosyl-L-methionine = precorrin-2 + 2 S-adenosyl-L-homocysteine + H(+) [RHEA:32459]
  precorrin-2 + NAD(+) = sirohydrochlorin + NADH + 2 H(+) [RHEA:15613]
  siroheme + 2 H(+) = sirohydrochlorin + Fe(2+) [RHEA:24360]
